L-arginine biosynthesis in Ruminococcus champanellensis 18P13 = JCM 17042

Class: Amino-acid biosynthesis. Proteins placed by automatic annotation (unreviewed entries).

Sub-pathway: N(2)-acetyl-L-ornithine from L-glutamate
Step 1 of 4: amino-acid N-acetyltransferase (EC 2.3.1.1); glutamate N-acetyltransferase (EC 2.3.1.35). Genes: argJ (RUM_23450, D4LFE2)
  L-glutamate + acetyl-CoA = N-acetyl-L-glutamate + CoA + H(+) [RHEA:24292]
  N(2)-acetyl-L-ornithine + L-glutamate = N-acetyl-L-glutamate + L-ornithine [RHEA:15349]
Step 2 of 4: acetylglutamate kinase (EC 2.7.2.8). Genes: argB (RUM_23460, D4LFE3)
  N-acetyl-L-glutamate + ATP = N-acetyl-L-glutamyl 5-phosphate + ADP [RHEA:14629]
Step 3 of 4: N-acetyl-gamma-glutamyl-phosphate reductase (EC 1.2.1.38). Genes: argC (RUM_23440, D4LFE1)
  N-acetyl-L-glutamate 5-semialdehyde + phosphate + NADP(+) = N-acetyl-L-glutamyl 5-phosphate + NADPH + H(+) [RHEA:21588]
Step 4 of 4: acetylornithine transaminase (EC 2.6.1.11). Genes: argD (RUM_23470, D4LFE4)
  N(2)-acetyl-L-ornithine + 2-oxoglutarate = N-acetyl-L-glutamate 5-semialdehyde + L-glutamate [RHEA:18049]

Sub-pathway: carbamoyl phosphate from bicarbonate
Step 1 of 1: carbamoyl-phosphate synthase (glutamine-hydrolyzing) (EC 6.3.5.5). Genes: carA (RUM_18720, D4LE73)
  hydrogencarbonate + L-glutamine + 2 ATP + H2O = carbamoyl phosphate + L-glutamate + 2 ADP + phosphate + 2 H(+) [RHEA:18633]
  L-glutamine + H2O = L-glutamate + NH4(+) [RHEA:15889]
Step 1 of 1: carbamoyl-phosphate synthase (glutamine-hydrolyzing) (EC 6.3.5.5); carbamoyl-phosphate synthase (ammonia) (EC 6.3.4.16). Genes: carB (RUM_18730, D4LE74)
  hydrogencarbonate + L-glutamine + 2 ATP + H2O = carbamoyl phosphate + L-glutamate + 2 ADP + phosphate + 2 H(+) [RHEA:18633]
  hydrogencarbonate + NH4(+) + 2 ATP = carbamoyl phosphate + 2 ADP + phosphate + 2 H(+) [RHEA:18029]

Sub-pathway: L-arginine from L-ornithine and carbamoyl phosphate
Step 2 of 3: argininosuccinate synthase (EC 6.3.4.5). Genes: argG (RUM_23400, D4LFD7)
  L-citrulline + L-aspartate + ATP = 2-(N(omega)-L-arginino)succinate + AMP + diphosphate + H(+) [RHEA:10932]
Step 3 of 3: argininosuccinate lyase (EC 4.3.2.1). Genes: argH (RUM_23420, D4LFD9)
  2-(N(omega)-L-arginino)succinate = fumarate + L-arginine [RHEA:24020]

Not placed at a step:
Other members. Genes: argR (RUM_19080, D4LEA6)
